RNA processing > mRNA sequestration > ribonuclease (TSN)
Allium sativum, MapMan bin assignment (PLAZA 5.0)

Identifier: 16.8.5
Parent bin: RNA processing > mRNA sequestration

Genes assigned to this bin (11):
Asa5G05773, Asa4G04596, Asa6G05849, Asa0G01276, Asa2G05289, Asa5G01538, Asa1G00386, Asa0G02997, Asa0G05054, Asa6G04362, Asa3G00376
